Biosynthesis of various plant secondary metabolites - Rhodospirillum centenum
KEGG pathway rce00999
Organism: Rhodospirillum centenum (Prokaryotes > Bacteria > Alphaproteobacteria > Rhodospirillum)
Projected from a reference pathway through KEGG orthologs, so not all of it need apply to this organism.
Class: Metabolism > Biosynthesis of other secondary metabolites

Reactions:
- L-Methionine => S-Adenosyl-L-methionine. Orthophosphate + Diphosphate + S-Adenosyl-L-methionine <=> ATP + L-Methionine + H2O (R00177, EC 2.5.1.6). Catalysed by S-adenosylmethionine synthetase: metK (RC1_2972).
- 3-Dehydroshikimate => 3,5-Dehydroshikimate. 3-Dehydroshikimate + NADP+ <=> 3,5-Dehydroshikimate + NADPH + H+ (R12885, EC 1.1.1.25). Catalysed by shikimate dehydrogenase: aroE (RC1_2801).

Compounds on the reference map, across all species:
S-Adenosyl-L-methionine; Acetyl-CoA; Oxaloacetate; L-Aspartate; L-Methionine; Phosphoenolpyruvate; L-Tryptophan; L-Phenylalanine; L-Tyrosine; Malonyl-CoA; Anthranilate; Agmatine; p-Coumaroyl-CoA; Chorismate; Prephenate; Caffeoyl-CoA; Geranylgeranyl diphosphate; Feruloyl-CoA; trans-Cinnamate; trans,trans-Farnesyl diphosphate; Indole; Shikimate; Coniferyl alcohol; Squalene; Bergaptol; Xanthotoxol; (S)-2,3-Epoxysqualene; 1-O-Galloyl-beta-D-glucose; 3-(2-Hydroxyphenyl)propanoate; Gallate; Scopolin; Bergapten; Scopoletin; trans-2-Hydroxycinnamate; Xanthotoxin; Isopimpinellin; Dihydrocoumarin; 3-Dehydroshikimate; 5-Hydroxyxanthotoxin; Indoleglycerol phosphate; p-Coumaroylagmatine; Pentagalloylglucose; DIMBOA-glucoside; trans-beta-D-Glucosyl-2-hydroxycinnamate; Nicotianamine; (+)-Pinoresinol; cis-2-Hydroxycinnamate; cis-beta-D-Glucosyl-2-hydroxycinnamate; Coumarin; Zeaxanthin; Dronabinol; Cannabidiol; Gramine; Hordatine A; Hordatine B; Crocetin; Crocin; beta-Amyrin; Echinocystic acid; Ginsenoside Rg1; Quillaic acid; Angelicin; Esculetin; Fraxetin; Marmesin; Psoralen; Scoparone; Umbelliferone; Deoxypodophyllotoxin; Dihydroanhydropodorhizol; Lariciresinol; Matairesinol; Cannabidiolic acid; Podophyllotoxin; 3-Hydroxyindolin-2-one; Indolin-2-one; 2'-Deoxymugineic acid; 3''-Deamino-3''-oxonicotianamine; Mugineic acid; 3-Epihydroxymugineic acid; 3-Epihydroxy-2'-deoxymugineic acid; HBOA; DIBOA; DIBOA-glucoside; Picrocrocin; Safranal; Oleanolic acid; trans-Crocetin (beta-D-glucosyl) (beta-D-gentibiosyl) ester; TRIBOA-glucoside; Isoscopoletin; Osthenol; Demethylsuberosin; Secoisolariciresinol; Feruloylagmatine; (+)-Columbianetin; Crocetin dialdehyde; (3S)-3-Hydroxycyclocitral; Dammarenediol-II; beta-D-Glucosyl crocetin; Bis(beta-D-glucosyl) crocetin; beta-D-Gentiobiosyl crocetin; Cannabigerolate; 3,5,7-Trioxododecanoyl-CoA; 2,4-Dihydroxy-6-pentylbenzoate; (-)-Lariciresinol; (-)-Pinoresinol; (+)-Secoisolariciresinol; Ginsenoside Rb1; Protopanaxadiol; Protopanaxatriol; Ginsenoside Rd; Ginsenoside Rg3; Ginsenoside F2; Ginsenoside F1; beta-Citraurin; Bursehernin; (-)-5'-Demethylyatein; Pluviatolide; 6-Hydroxyferuloyl-CoA; 3-(Aminomethyl)indole; (1H-Indol-3-yl)-N-methylmethanamine; Delta9-Tetrahydrocannabinolate; Sideretin; 2,4-Dihydroxycinnamoyl-CoA; Ginsenoside C-K; (20S)-Ginsenoside Rh2; Ginsenoside Rh1; Bergamottin; Epoxybergamottin; 6',7'-Dihydroxybergamottin; 3,5-Dehydroshikimate; 5,8-Dihydroxypsoralen; 8-Hydroxybergapten; 6,7,8-Trihydroxycoumarin; Quillaic acid 3-O-beta-D-glucuronide; Quillaic acid 3-O-beta-D-galactosyl-1,2-beta-D-glucuronide; Quillaic acid 3-O-beta-D-xylosyl-1,3-(beta-D-galactosyl-1,2)-beta-D-glucuronide; Quillaic acid 3-O-alpha-L-rhamnosyl-1,3-(beta-D-galactosyl-1,2)-beta-D-glucuronide; Quillaic acid 3-O-beta-D-xylosyl-1,3-(beta-D-galactosyl-1,2)-beta-D-glucuronide-28-O-beta-D-fucoside; Quillaic acid 3-O-alpha-L-rhamnosyl-1,3-(beta-D-galactosyl-1,2)-beta-D-glucuronide-28-O-beta-D-fucoside; Quillaic acid 3-O-beta-D-xylosyl-1,3-(beta-D-galactosyl-1,2)-beta-D-glucuronide-28-O-alpha-L-rhamnosyl-1,2-beta-D-fucoside; Quillaic acid 3-O-alpha-L-rhamnosyl-1,3-(beta-D-galactosyl-1,2)-beta-D-glucuronide-28-O-alpha-L-rhamnosyl-1,2-beta-D-fucoside; Quillaic acid 3-O-beta-D-xylosyl-1,3-(beta-D-galactosyl-1,2)-beta-D-glucuronide-28-O-beta-D-xylosyl-1,4-alpha-L-rhamnosyl-1,2-beta-D-fucoside; Quillaic acid 3-O-alpha-L-rhamnosyl-1,3-(beta-D-galactosyl-1,2)-beta-D-glucuronide-28-O-beta-D-xylosyl-1,4-alpha-L-rhamnosyl-1,2-beta-D-fucoside; Quillaic acid 3-O-beta-D-xylosyl-1,3-(beta-D-galactosyl-1,2)-beta-D-glucuronide-28-O-beta-D-xylosyl-1,3-beta-D-xylosyl-1,4-alpha-L-rhamnosyl-1,2-beta-D-fucoside; Quillaic acid 3-O-alpha-L-rhamnosyl-1,3-(beta-D-galactosyl-1,2)-beta-D-glucuronide-28-O-beta-D-xylosyl-1,3-beta-D-xylosyl-1,4-alpha-L-rhamnosyl-1,2-beta-D-fucoside; Quillaic acid 3-O-beta-D-xylosyl-1,3-(beta-D-galactosyl-1,2)-beta-D-glucuronide-28-O-beta-D-apiosyl-1,3-beta-D-xylosyl-1,4-alpha-L-rhamnosyl-1,2-beta-D-fucoside; Quillaic acid 3-O-alpha-L-rhamnosyl-1,3-(beta-D-galactosyl-1,2)-beta-D-glucuronide-28-O-beta-D-apiosyl-1,3-beta-D-xylosyl-1,4-alpha-L-rhamnosyl-1,2-beta-D-fucoside; Quillaic acid 3-O-beta-D-xylosyl-1,3-(beta-D-galactosyl-1,2)-beta-D-glucuronide 28-O-beta-D-apiosyl-1,3-beta-D-xylosyl-1,4-(beta-D-glucosyl-1,3)-alpha-L-rhamnosyl-1,2-(alpha-L-rhamnosyl-1,3)-4-O-acetyl-beta-D-fucoside

Related pathways:
- Glycolysis / Gluconeogenesis; Citrate cycle (TCA cycle); Cysteine and methionine metabolism; Phenylalanine, tyrosine and tryptophan biosynthesis; Terpenoid backbone biosynthesis
